LPS lipid A biosynthesis in Microbacterium bovistercoris

Class: Bacterial outer membrane biogenesis. Proteins placed by automatic annotation (unreviewed entries).

Member: glucosamine-1-phosphate N-acetyltransferase (EC 2.3.1.157); UDP-N-acetylglucosamine diphosphorylase (EC 2.7.7.23). Genes: glmU (DY023_15470, A0A371NQ48)
  alpha-D-glucosamine 1-phosphate + acetyl-CoA = N-acetyl-alpha-D-glucosamine 1-phosphate + CoA + H(+) [RHEA:13725]
  N-acetyl-alpha-D-glucosamine 1-phosphate + UTP + H(+) = UDP-N-acetyl-alpha-D-glucosamine + diphosphate [RHEA:13509]
